Organism: Rattus norvegicus (translated from human by orthology)

Regulation collected from pathway and interaction resources:
1. E2f4 regulates transcription of [this gene product] [HTRIdb; PMID 17531812]

Target: Slc17a1
Identifier: A0A9K3Y819